DYRK1A involvement regarding cell proliferation in brain development
Pan troglodytes pathway, WikiPathways WP5180
This pathway was inferred from Homo sapiens pathway WP5180.gpml (WP5180_r141139) with a 96.0% conversion rate.
Classified as: microcephaly; Down syndrome; Lewy body dementia; intellectual disability; cell cycle pathway; Alzheimer's disease; Parkinson's disease; signaling pathway pertinent to the brain and nervous system

DYRK1A (Dual-specificity tyrosine phosphorylation-regulated kinase 1A)(OMIM 600855) is a kinase whose gene is located at 21q22.13 and is highly conserved.It is composed of a nuclear targeting sequence, a protein kinase domain, a leucine zipper motif and a 13-consecutive-histidine repeat. The gene is located in the so-called "Down syndrome critical region" (DSCR), a region on chromosome 21 thought responsible for most phenotypic manifestations of Down syndrome. DYRK1A is involved in signaling pathways regulating cell proliferation in brain development. Amongst others, haploinsufficiency of DYRK1A, DYRK1A overexpression and interactions with alpha-synuclein are thought to be the main factors for the clinical phenotype.

Steps of the pathway:
- APP => APP (catalysed by DYRK1A; PMID 25795597)
- APP cleaves Aβ42 and Aβ40 peptides form interlaced amyloid fibrils (with BACE1, Gamma-secretase:NCSTN:PSEN1:PSENEN:APH1A complex; PMID 25795597, 23406382)
- MuvB TF complex; DREAM complex (2xLIN52:RBL1:RBL2:E2F4:TFDP2:E2F5:TFDP3:TFDP1:RBBP4:LIN9:LIN37:LIN54 complex) stimulates Quiescence Senescence Chemoresistance
- [Salvador-Warts-Hippo Signalling Pathway] -> LATS2
- CRY2 => CRY2 (catalysed by DYRK1A, GSK3B; PMID 25795597)
- CRY2 -> degradation (dashed line)
- CASP9 => CASP9 (catalysed by DYRK1A; PMID 25795597)
- CASP9 -> Co-localization of CASP9 to the nucleus; inhibiting apopotic pathway (dashed line)
- FOXO1 => FOXO1 (catalysed by DYRK1A; PMID 11311120)
- GLI1 drives transcription or translation of GLI1 (stimulated by DYRK1A; PMID 12138125)
- TFAP4:GMNN complex -| DYRK1A (Repress DYRK1A gene expression; PMID 25795597)
- DYRK1A stimulates Androgen receptor-dependent transcription (requires RAD54L2; PMID 15199138)
- DYRK1A catalyses SPRY2
- DYRK1A stimulates Glucocorticoid receptor-dependent transcription (requires RAD54L2; PMID 15199138)
- DYRK1A -| mTORC1:MTOR:MLST8:AKT1S1:RPTOR:DEPTOR complex (PMID 33081032)
- DYRK1A binds DCAF7 (PMID 14593110, 21777625)
- DYRK1A -| [Hedgehog signaling pathway] (PMID 33081032)
- DYRK1A stimulates [Hedgehog signaling pathway] (PMID 33081032)
- DYRK1A => DYRK1A (catalysed by LATS2; Phosphorylate, activate; PMID 21536729)
- DYRK1A stimulates TSC1 (PMID 33081032)
- DYRK1A -| CCND1 (PMID 25795597)
- DYRK1A stimulates SMARCB1:REST complex
- DYRK1A stimulates TSC2 (PMID 33081032)
- DYRK1A catalyses NAD-dependent protein deacetylase sirtuin-1 (SIRT1) (phosphorylation; activation; PMID 20167603)
- DYRK1A -| Notch Intracellular Domain (NICD) ("DYRK1A can translocate to the nucleus and interact with NICD." "It phosphorylates NICD and prevents it from acting as transcription factor for HES1")
- DYRK1A binds CREB1 (stimulated by FGF2; PMID 11518709)
- TSC1 => TSC1 (stimulated by DYRK1A; PMID 33081032)
- CCND1 stimulates CDK6 (activate; PMID 23720711)
- CCND1 stimulates CDK4 (activate; PMID 23720711)
- SMARCB1:REST complex -> Impairment of dendritic length and complexity (PMID 19218269)
- TSC2 => TSC2 (stimulated by DYRK1A; PMID 33081032)
- NAD-dependent protein deacetylase sirtuin-1 (SIRT1) stimulates TP53 (Deacetylation; PMID 20167603)
- TP53 -> Cell survival (dashed line)
- Notch Intracellular Domain (NICD) stimulates HES5
- Notch Intracellular Domain (NICD) stimulates HES1
- CREB1 -> Gene transcription in hippocampal cells (dashed line; PMID 15694837)
- H3-3A => H3-3A (catalysed by DYRK1A; PMID 25795597)
- MAPT => MAPT (catalysed by DYRK1A, GSK3B; PMID 25795597)
- MAPT -> Loss of axonal transport and promotion of tau self-aggregation and fibrillisation (dashed line)
- LIN52 => LIN52 (catalysed by DYRK1A; PMID 27308401, 21536729)
- GSK3B => GSK3B (catalysed by DYRK1A; PMID 25795597)
- EIF2B5 => EIF2B5 (catalysed by DYRK1A; PMID 15694837)
- SMARCB1 => SMARCB1 (catalysed by DYRK1A; PMID 16671894)
- E2F drives transcription or translation of E2F (inhibited by MuvB TF complex; DREAM complex (2xLIN52:RBL1:RBL2:E2F4:TFDP2:E2F5:TFDP3:TFDP1:RBBP4:LIN9:LIN37:LIN54 complex); PMID 23720711)
- REST drives transcription or translation of REST (stimulated by DYRK1A; PMID 19218269)
- NFATC1 => NFATC1 (catalysed by DYRK1A, GSK3B, Casein kinase 1 alpha 1; PMID 25795597, 24904820)
- NFATC1 -> NFAT translocation back to the cytosol, inhibiting NFAT-dependent transcription (dashed line)
- CDKN1B => CDKN1B (catalysed by DYRK1A; PMID 25795597)
- CDKN1B stimulates Cell cycle exit
- CDKN1B stimulates NEUROG2 (In cortical cells it stabalizes Ngn2; PMID 25795597)
- Cell cycle exit stimulates Quiescence Senescence Chemoresistance
- DLL1 drives transcription or translation of DLL1 (inhibited by HES5, HES1; stimulated by NEUROG2; PMID 19783418, 25795597)
- DLL1 -> (Neuronal) cell differentiation (dashed line)
- DNER -> DLL1 (dashed line)
- DLL1 binds NOTCH1
- NOTCH1 cleaves Notch Intracellular Domain (NICD)
- DNM1 binds AMPH (PMID 15287745)
- DNM1 => DNM1 (catalysed by DYRK1A; PMID 15287745)
- AMPH => AMPH (catalysed by DYRK1A; PMID 16733250)
- AMPH -> Change in recruitment of endophilin at endocytic sites (dashed line; PMID 16733250)
- HIP1 => HIP1 (catalysed by DYRK1A (itself stimulated by FGF2; inhibited by Etoposide); PMID 15906374)
- HIP1 binds CASP3 (stimulated by Etoposide; PMID 15906374)
- HIP1 stimulates Neurite outgrowth (PMID 15906374)
- HIP1 -| Neuronal cell death (PMID 15906374)
- CASP3 -> Cell death (dashed line)
- CREB1 => CREB1 (catalysed by DYRK1A; PMID 15694837)

Gene products (62): NCSTN, PSEN1, PSENEN, EIF2B5, APH1A, CREB1, CDK6, AMPH, CASP3, FOXO1, SMARCB1, CDK4, FGF2, LATS2, BACE1, HIP1, REST, DNM1, LIN52, DYRK1A, RAD54L2, GSK3B, Casein kinase 1 alpha 1, MTOR, MLST8, GLI1, TSC1, AKT1S1, RPTOR, TSC2, DCAF7, DEPTOR, CDKN1B, DLL1, HES5, HES1, NEUROG2, CASP9, CRY2, SPRY2, DNER, CCND1, SIRT1, APP, TFAP4, H3-3A, TP53, NOTCH1, NFATC1, GMNN, MAPT, RBL1, RBL2, E2F4, TFDP2, E2F5, TFDP3, TFDP1, RBBP4, LIN9, LIN37, LIN54

Small molecules: Etoposide

Linked pathways: Salvador-Warts-Hippo Signalling Pathway; Hedgehog signaling pathway
Diagram labels: Cell Cycle
Notes on components:
- APH1A: identifier is for the c. elegans homolog of this gene
- SMARCB1: Human ortholog of drosophila melanogaster SNR1 gene, which is described in the literature
- GSK3B: idk if this is right
- Casein kinase 1 alpha 1: lacks reference; which casein kinase is it specifically?
- [Hedgehog signaling pathway]: dyrk1a both positively and negatively regulates hh
- [Hedgehog signaling pathway]: add reference
- DCAF7: DCAF7 = AN11 = HAN11 = WDR68
- DCAF7: binding of DYRK1A to DCAF7 leads to DCAF7 migrating into cell nucleus, where it might induce aberrant gene expresion = could be part of mechanism that induces Down syndrome phenotypes
- CDKN1B: =p27Kip1 Promotes exit of cell cylce; prevents progression through G1 checkpoint; Earlier differentiation
- APP: Located on chromosome 21
- NFATC1: idk if this is right
- H3-3A: maybe needs to be phosphorylated?
References:
- Abbassi R et al. (2015) DYRK1A in neurodegeneration and cancer: Molecular basis and clinical implications. Pharmacol Ther. PMID 25795597
- Kageyama R et al. (2009) Dynamic regulation of Notch signaling in neural progenitor cells. Curr Opin Cell Biol. PMID 19783418
- Skurat AV et al. (2004) Phosphorylation of Ser640 in muscle glycogen synthase by DYRK family protein kinases. J Biol Chem. PMID 14593110
- Lepagnol-Bestel AM et al. (2009) DYRK1A interacts with the REST/NRSF-SWI/SNF chromatin remodelling complex to deregulate gene clusters involved in the neuronal phenotypic traits of Down syndrome. Hum Mol Genet. PMID 19218269
- Kang JE et al. (2005) Regulation of the proapoptotic activity of huntingtin interacting protein 1 by Dyrk1 and caspase-3 in hippocampal neuroprogenitor cells. J Neurosci Res. PMID 15906374
- Yang EJ et al. (2001) Protein kinase Dyrk1 activates cAMP response element-binding protein during neuronal differentiation in hippocampal progenitor cells. J Biol Chem. PMID 11518709
- Huang Y et al. (2004) Mnb/Dyrk1A phosphorylation regulates the interaction of dynamin 1 with SH3 domain-containing proteins. Biochemistry. PMID 15287745
- Kim JE et al. (2013) The role of the hippo pathway in melanocytes and melanoma. Front Oncol. PMID 23720711
- Bescond M et al. (2005) Dual-specificity tyrosine-phosphorylated and regulated kinase 1A (DYRK1A) interacts with the phytanoyl-CoA alpha-hydroxylase associated protein 1 (PAHX-AP1), a brain specific protein. Int J Biochem Cell Biol. PMID 15694837
- Fernández-Martínez P et al. (2015) DYRK1A: the double-edged kinase as a protagonist in cell growth and tumorigenesis. Mol Cell Oncol. PMID 27308401
- Wikipedia contributors (2022, January 10) DREAM complex Wikipedia, The Free Encyclopedia. Retrieved 12:18, February 17, 2022, from https://en.wikipedia.org/w/index.php?title=DREAM_complex&oldid=1064901567.
- Dick FA et al. (2011) Sweet DREAMs for Hippo. Genes Dev. PMID 21536729
- Murakami N et al. (2006) Phosphorylation of amphiphysin I by minibrain kinase/dual-specificity tyrosine phosphorylation-regulated kinase, a kinase implicated in Down syndrome. J Biol Chem. PMID 16733250
- Woods YL et al. (2001) The kinase DYRK1A phosphorylates the transcription factor FKHR at Ser329 in vitro, a novel in vivo phosphorylation site. Biochem J. PMID 11311120
- Mao J et al. (2002) Regulation of Gli1 transcriptional activity in the nucleus by Dyrk1. J Biol Chem. PMID 12138125
- . PMID 15199138
- Gu L et al. (2013) Alzheimer's Aβ42 and Aβ40 peptides form interlaced amyloid fibrils. J Neurochem. PMID 23406382
- Kinstrie R et al. (2006) dDYRK2 and Minibrain interact with the chromatin remodelling factors SNR1 and TRX. Biochem J. PMID 16671894
- Guo X et al. (2010) DYRK1A and DYRK3 promote cell survival through phosphorylation and activation of SIRT1. J Biol Chem. PMID 20167603
- Knippschild U et al. (2014) The CK1 Family: Contribution to Cellular Stress Response and Its Role in Carcinogenesis. Front Oncol. PMID 24904820
- Larsen LJ et al. . PMID 33081032
- Miyata Y et al. (2011) DYRK1A binds to an evolutionarily conserved WD40-repeat protein WDR68 and induces its nuclear translocation. Biochim Biophys Acta. PMID 21777625